A KEGG organism pathway
Organism: Sulfolobus acidocaldarius SUSAZ (Prokaryotes > Archaea > Thermoproteota > Sulfolobus)
Projected from a reference pathway through KEGG orthologs, so not all of it need apply to this organism.

Reaction sequence 1 (genes listed for only part of it)
(1) Pyruvate => (R)-2-Methylmalate. Reaction R07399. No gene is listed for this step.
(2) (R)-2-Methylmalate <=> 2-Methylmaleate. (R)-2-Methylmalate <=> 2-Methylmaleate + H2O (R03896, EC 4.2.1.35). Catalysed by 3-isopropylmalate/(R)-2-methylmalate dehydratase large subunit: SUSAZ_01285; 3-isopropylmalate/(R)-2-methylmalate dehydratase small subunit: SUSAZ_01280.
(3) 2-Methylmaleate <=> D-erythro-3-Methylmalate. 2-Methylmaleate + H2O <=> D-erythro-3-Methylmalate (R03898, EC 4.2.1.35). Catalysed by 3-isopropylmalate/(R)-2-methylmalate dehydratase large subunit: SUSAZ_01285; 3-isopropylmalate/(R)-2-methylmalate dehydratase small subunit: SUSAZ_01280.
(4) D-erythro-3-Methylmalate <=> 2-Oxobutanoate. 2-Oxobutanoate + CO2 + NADH + H+ <=> D-erythro-3-Methylmalate + NAD+ (R00994, EC 1.1.1.85). Catalysed by 3-isopropylmalate dehydrogenase: SUSAZ_02720.

Further reactions
  Pyruvate => Parapyruvate. Parapyruvate <=> 2 Pyruvate (R00008, EC 4.1.3.17). Catalysed by 4-hydroxy-4-methyl-2-oxoglutarate aldolase: SUSAZ_05465.
  Pyruvate => (S)-2-Acetolactate. (S)-2-Acetolactate + CO2 <=> 2 Pyruvate (R00226, EC 2.2.1.6). Catalysed by acetolactate synthase I/II/III large subunit: SUSAZ_05320, SUSAZ_07375, SUSAZ_10715.
  Itaconate <=> Itaconyl-CoA. ATP + Itaconate + CoA <=> ADP + Orthophosphate + Itaconyl-CoA (R02404, EC 6.2.1.5). Catalysed by succinyl-CoA synthetase alpha subunit: SUSAZ_06045; succinyl-CoA synthetase beta subunit: SUSAZ_06040.

Name of this pathway: C5-Branched dibasic acid metabolism - Sulfolobus acidocaldarius SUSAZ
KEGG pathway sacs00660
Class: Metabolism > Carbohydrate metabolism
